L-phenylalanine biosynthesis in Methylophaga muralis

Class: Amino-acid biosynthesis. Proteins placed by automatic annotation (unreviewed entries).

Sub-pathway: phenylpyruvate from prephenate
Step 1 of 1: prephenate dehydratase (EC 4.2.1.51); chorismate mutase (EC 5.4.99.5). Genes: pheA (A9E74_02363, A0A1E3GPC1)
  prephenate + H(+) = 3-phenylpyruvate + CO2 + H2O [RHEA:21648]
  chorismate = prephenate [RHEA:13897]
